Riboflavin biosynthesis in Corynebacterium falsenii

Class: Cofactor biosynthesis. Proteins placed by automatic annotation (unreviewed entries).

Sub-pathway: 2-hydroxy-3-oxobutyl phosphate from D-ribulose 5-phosphate
Step 1 of 1: 3,4-dihydroxy-2-butanone-4-phosphate synthase (EC 4.1.99.12); GTP cyclohydrolase II (EC 3.5.4.25). Genes: ribBA (D3M95_04000, A0A418Q8H9)
  D-ribulose 5-phosphate = (2S)-2-hydroxy-3-oxobutyl phosphate + formate + H(+) [RHEA:18457]
  GTP + 4 H2O = 2,5-diamino-6-hydroxy-4-(5-phosphoribosylamino)-pyrimidine + formate + 2 phosphate + 3 H(+) [RHEA:23704]

Sub-pathway: 5-amino-6-(D-ribitylamino)uracil from GTP
Step 2 of 4: diaminohydroxyphosphoribosylaminopyrimidine deaminase (EC 3.5.4.26); 5-amino-6-(5-phosphoribosylamino)uracil reductase (EC 1.1.1.193). Genes: ribD (D3M95_04010, A0A418Q855)
  2,5-diamino-6-hydroxy-4-(5-phosphoribosylamino)-pyrimidine + H2O + H(+) = 5-amino-6-(5-phospho-D-ribosylamino)uracil + NH4(+) [RHEA:21868]
  5-amino-6-(5-phospho-D-ribitylamino)uracil + NADP(+) = 5-amino-6-(5-phospho-D-ribosylamino)uracil + NADPH + H(+) [RHEA:17845]

Sub-pathway: riboflavin from 2-hydroxy-3-oxobutyl phosphate and 5-amino-6-(D-ribitylamino)uracil
Step 1 of 2: 6,7-dimethyl-8-ribityllumazine synthase (EC 2.5.1.78). Genes: ribH (D3M95_03995, A0A418Q838)
  (2S)-2-hydroxy-3-oxobutyl phosphate + 5-amino-6-(D-ribitylamino)uracil = 6,7-dimethyl-8-(1-D-ribityl)lumazine + phosphate + 2 H2O + H(+) [RHEA:26152]
